Vangl2
Organism: Mus musculus (translated from human by orthology)
Identifier: Q91ZD4
Protein name: Vang-like protein 2

Regulation collected from pathway and interaction resources:
- Phosphorylation at Ser5 by Csnk1d [PhosphoSite]
- Phosphorylation at Ser82 by Csnk1d [PhosphoSite]
- Phosphorylation at Ser84 by Csnk1d [PhosphoSite]